# Chsy3
Organism: Rattus norvegicus (translated from human by orthology)
Identifier: M0R6S5

Regulation collected from pathway and interaction resources:
1. A0A0G2JSI8 regulates transcription of Chsy3 [HTRIdb; PMID 20610535]